Organism: Medicago truncatula
Source: PlantRegMap
Method: promoter scan with the factor's binding motif, no further support

Genes with the motif in their promoter (455):
Medtr7g069460, Medtr4g005730, Medtr4g132165, Medtr6g053000, Medtr4g115690, Medtr2g074820, Medtr2g090440, Medtr6g466410, Medtr8g012400, Medtr1g054525, Medtr3g069570, Medtr5g022670, Medtr1g078190, Medtr6g034985, Medtr8g031480, Medtr7g024810, Medtr1g088940, Medtr7g060370, Medtr7g107250, Medtr3g056320, Medtr6g016545, Medtr1g014988, Medtr5g004980, Medtr4g060630, Medtr8g040910,
Medtr3g093490, Medtr4g025930, Medtr3g112020, Medtr2g093060, Medtr5g029910, Medtr3g064260, Medtr1g038900, Medtr0024s0250, Medtr8g012200, Medtr5g011050, Medtr2g090520, Medtr2g008030, Medtr4g049430, Medtr3g097290, Medtr2g460960, Medtr3g462310, Medtr5g032930, Medtr1g076930, Medtr4g130810, Medtr4g025710, Medtr3g106285, Medtr5g040960, Medtr2g102247, Medtr2g046300, Medtr8g088370,
Medtr5g088770, Medtr8g071330, Medtr4g021030, Medtr4g124795, Medtr3g462490, Medtr5g078570, Medtr6g079210, Medtr7g013140, Medtr6g059930, Medtr1441s0010, Medtr2g105790, Medtr5g039560, Medtr1g114280, Medtr2g023980, Medtr1g050765, Medtr7g022360, Medtr0136s0020, Medtr5g062290, Medtr2g097370, Medtr4g037015, Medtr7g063170, Medtr8g068900, Medtr2g014410, Medtr8g071940, Medtr3g025550,
Medtr1g026310, Medtr5g082590, Medtr8g469140, Medtr4g097490, Medtr2160s0010, Medtr6g452920, Medtr4g130190, Medtr4g049830, Medtr1g102590, Medtr2g097850, Medtr4g036170, Medtr8g072350, Medtr4g057745, Medtr1g053685, Medtr4g007860, Medtr3g013500, Medtr4g020695, Medtr7g116190, Medtr1g034450, Medtr3g016320, Medtr7g099910, Medtr8g075300, Medtr2g086730, Medtr3g098970, Medtr1g040845,
Medtr1g069105, Medtr7g013590, Medtr7g013180, Medtr4g043630, Medtr0875s0010, Medtr3g106390, Medtr8g072510, Medtr7g065600, Medtr6g004700, Medtr1386s0010, Medtr7g087030, Medtr1g092870, Medtr1g060010, Medtr7g037795, Medtr1g058540, Medtr3g007260, Medtr4g045730, Medtr5g068940, Medtr1g093280, Medtr1g029760, Medtr8g072340, Medtr6g022520, Medtr1976s0010, Medtr2g064310, Medtr5g069360,
Medtr4g019280, Medtr3g021050, Medtr7g087540, Medtr2g461120, Medtr4g068280, Medtr8g104390, Medtr0857s0010, Medtr1g012010, Medtr5g040660, Medtr6g076210, Medtr5g061560, Medtr1g076210, Medtr8g095040, Medtr8g024310, Medtr4g104550, Medtr2g055250, Medtr5g055680, Medtr7g116620, Medtr5g024510, Medtr1g030400, Medtr7g033965, Medtr8g042780, Medtr0976s0010, Medtr8g079570, Medtr5g082270,
Medtr1g105405, Medtr3g449880, Medtr5g083860, Medtr3g020980, Medtr4g058700, Medtr3g080417, Medtr1g026560, Medtr8g069585, Medtr7g088950, Medtr7g056670, Medtr6g074880, Medtr4g046737, Medtr6g046370, Medtr8g017100, Medtr1g093840, Medtr3g086150, Medtr1g102520, Medtr2g028365, Medtr2g093050, Medtr2g090105, Medtr3g051430, Medtr6g082730, Medtr1g090450, Medtr7g087040, Medtr8g096410,
Medtr1g028290, Medtr3g006350, Medtr3g077280, Medtr1g021250, Medtr7g015780, Medtr2g037810, Medtr5g021030, Medtr2g012810, Medtr3g106585, Medtr4g077100, Medtr8g072220, Medtr5g459010, Medtr5g075410, Medtr8g042470, Medtr1g052765, Medtr3g117280, Medtr4g007850, Medtr4g094428, Medtr4g098830, Medtr1g027470, Medtr1g110670, Medtr1g040355, Medtr4g019990, Medtr5g004960, Medtr6g034655,
Medtr8g042330, Medtr1g060470, Medtr5g092160, Medtr7g094600, Medtr7g076540, Medtr7g451170, Medtr6g444930, Medtr4g031190, Medtr7g115480, Medtr5g085400, Medtr5g067980, Medtr3g467550, Medtr5g009830, Medtr2g083520, Medtr0135s0080, Medtr3g025570, Medtr2g043040, Medtr8g045770, Medtr4g058025, Medtr0219s0130, Medtr6g022460, Medtr1g083750, Medtr1g056240, Medtr1g111560, Medtr5g077770,
Medtr4g114600, Medtr7g088060, Medtr1g063870, Medtr7g018420, Medtr1062s0010, Medtr4g017250, Medtr3g007840, Medtr3g100950, Medtr3g060270, Medtr8g445340, Medtr1g012390, Medtr7g080230, Medtr5g014040, Medtr1g111380, Medtr6g452670, Medtr7g062790, Medtr6g464160, Medtr4g077030, Medtr1g083885, Medtr7g112110, Medtr3g450390, Medtr4g043640, Medtr4g478140, Medtr1g036690, Medtr1g067650,
Medtr8g099415, Medtr3g462390, Medtr4g087520, Medtr2g006350, Medtr6g027030, Medtr7g079030, Medtr8g469970, Medtr2g085330, Medtr4g033315, Medtr5g076300, Medtr3g117680, Medtr3g040760, Medtr5g082000, Medtr4g024810, Medtr6g037080, Medtr6g084710, Medtr5g032370, Medtr4g125460, Medtr1g026430, Medtr5g097360, Medtr3g026920, Medtr6g004340, Medtr4g009635, Medtr1g021230, Medtr4g085630,
Medtr4g076370, Medtr6g079180, Medtr1g012740, Medtr4g050420, Medtr6g012640, Medtr2g029120, Medtr8g073730, Medtr3g040770, Medtr4g023730, Medtr6g057740, Medtr6g080470, Medtr1g107375, Medtr8g027565, Medtr5g083150, Medtr8g018710, Medtr4g131250, Medtr7g050860, Medtr5g007410, Medtr6g069580, Medtr5g047670, Medtr3g077730, Medtr7g103510, Medtr7g028432, Medtr4g094912, Medtr4g022950,
Medtr3g005790, Medtr4g100930, Medtr1g061540, Medtr5g460710, Medtr1g030570, Medtr8g447290, Medtr7g051230, Medtr3g096670, Medtr6g084900, Medtr1g040145, Medtr3g118020, Medtr6g037090, Medtr4g094848, Medtr3g073940, Medtr3g104250, Medtr4g046870, Medtr7g079640, Medtr7g105460, Medtr3g088975, Medtr3g107995, Medtr0005s0110, Medtr6g037550, Medtr8g096620, Medtr2g027270, Medtr5g066450,
Medtr5g010910, Medtr8g028280, Medtr3g087910, Medtr5g095540, Medtr8g018260, Medtr8g046150, Medtr3g028380, Medtr2g435540, Medtr0787s0010, Medtr8g006510, Medtr2g082185, Medtr8g012460, Medtr8g099575, Medtr4g057210, Medtr4g014300, Medtr1g097250, Medtr6g034955, Medtr5g043140, Medtr2g037800, Medtr6g015665, Medtr4g114870, Medtr6g004710, Medtr5g034450, Medtr1g075420, Medtr4g014240,
Medtr4g107780, Medtr4g065113, Medtr3g088855, Medtr8g105890, Medtr1g026100, Medtr7g027013, Medtr5g067815, Medtr0938s0010, Medtr1g040815, Medtr7g101130, Medtr4g083140, Medtr2g009940, Medtr7g445460, Medtr7g098550, Medtr7g068110, Medtr6g083980, Medtr7g034015, Medtr6g464570, Medtr4g074995, Medtr1g040785, Medtr8g007520, Medtr5g069690, Medtr1g064350, Medtr6g053270, Medtr8g019730,
Medtr5g060610, Medtr4g125600, Medtr2g008290, Medtr4g114940, Medtr5g073830, Medtr7g104490, Medtr1728s0010, Medtr7g090720, Medtr7g073590, Medtr3g109270, Medtr5g074760, Medtr3g057860, Medtr1857s0010, Medtr7g068020, Medtr7g051170, Medtr4g108250, Medtr7g033320, Medtr7g033705, Medtr6g016935, Medtr4g026780, Medtr6g075250, Medtr1g054570, Medtr3g055920, Medtr1g062840, Medtr2g038160,
Medtr6g463940, Medtr5g096830, Medtr6g075240, Medtr3g096840, Medtr7g117710, Medtr4g076170, Medtr5g092440, Medtr4g131280, Medtr4g113960, Medtr0662s0010, Medtr1g022350, Medtr8g062500, Medtr6g464360, Medtr1g046770, Medtr1g115930, Medtr1g102920, Medtr7g111940, Medtr7g007580, Medtr4g104980, Medtr4g023690, Medtr7g060475, Medtr1g043320, Medtr3g072930, Medtr4g115020, Medtr5g096980,
Medtr4g059550, Medtr2g029800, Medtr1g069030, Medtr6g051425, Medtr1199s0010, Medtr2g035430, Medtr1g069195, Medtr6g007887, Medtr1g070405, Medtr7g081340, Medtr3g036160, Medtr1g022005, Medtr4g073490, Medtr4g019300, Medtr3g452790, Medtr5g074710, Medtr8g023140, Medtr4g111855, Medtr0499s0020, Medtr5g060350, Medtr1g104690, Medtr2g008410, Medtr4g133300, Medtr1g022215, Medtr1g107045,
Medtr4g026830, Medtr7g089600, Medtr5g055720, Medtr1g007690, Medtr3g011990

Regulon: Medtr5g043880 targets
